# Protein homeostasis > ubiquitin-proteasome system > ubiquitin-fold protein conjugation > MUB conjugation > conjugation E2 protein

Organism: Spirodela polyrhiza
Source: MapMan bin assignment (MapMan store resource 545)

Genes assigned to this bin (6):
spipo0g0178600, spipo26g0011500, spipo28g0001700, spipo8g0044900, spipo12g0023900, spipo18g0010900

Identifier: 19.2.2.5.2
Parent bin: Protein homeostasis > ubiquitin-proteasome system > ubiquitin-fold protein conjugation > MUB conjugation
